DTDP-L-rhamnose biosynthesis in Dyella tabacisoli

Class: Carbohydrate biosynthesis. Proteins placed by automatic annotation (unreviewed entries).

Member: dTDP-4-dehydrorhamnose 3,5-epimerase (EC 5.1.3.13). Genes: rfbC (DVJ77_17115, A0A369UJS3), rfbC (DVJ77_06005, A0A369UR13)
  dTDP-4-dehydro-6-deoxy-alpha-D-glucose = dTDP-4-dehydro-beta-L-rhamnose [RHEA:16969]
Member: dTDP-4-dehydrorhamnose reductase (EC 1.1.1.133). Genes: rfbD (DVJ77_17120, A0A369UIL7)
  dTDP-beta-L-rhamnose + NADP(+) = dTDP-4-dehydro-beta-L-rhamnose + NADPH + H(+) [RHEA:21796]
